Polypeptide chain elongation in Homoserinimonas aerilata

Class: Protein biosynthesis. Proteins placed by automatic annotation (unreviewed entries).

Other members. Genes: efp (FB562_1045, A0A542YIP7)
